Peptidoglycan biosynthesis in Candidatus Profftella armatura
Subsystem of KBase model GCF_000441555.1, a genome-scale metabolic model of Candidatus Profftella armatura. It holds 3 reactions.
The model file names no subsystems; reactions are grouped by the subsystem or pathway that their identifiers have in BiGG, VMH, KEGG or MetaCyc, so a group may be only a fragment of its pathway.

reaction | equation | compartment | EC | gene rule | PMID
Undecaprenyl-diphosphate phosphohydrolase | H2O + Bactoprenyl diphosphate -> Phosphate + 2 H+ + Undecaprenylphosphate | cytosol | 3.6.1.27 | - | -
UDP-N-acetylmuramoyl-L-alanyl-gamma-D-glutamyl-meso-2,6-diaminopimeloyl-D-alanyl-D-alanine:undecaprenyl-phosphate phospho-N-acetylmuramoyl-pentapeptide-transferase | Undecaprenylphosphate + UDP-N-acetylmuramoyl-L-alanyl-D-glutamyl-6-carboxy-L-lysyl-D-alanyl- D-alanine -> UMP + Undecaprenyl-diphospho-N-acetylmuramoyl-L-alanyl-D-glutamyl-meso-2-6-diaminopimeloyl-D-alanyl-D-alanine | cytosol | 2.7.8.13 | - | -
UDP-N-acetyl-D-glucosamine:undecaprenyl-diphospho-N-acetylmuramoyl-L-alanyl-gamma-D-glutamyl-meso-2,6-diaminopimeloyl-D-alanyl-D-alanine 4-beta-N-acetylglucosaminlytransferase | UDP-N-acetylglucosamine + Undecaprenyl-diphospho-N-acetylmuramoyl-L-alanyl-D-glutamyl-meso-2-6-diaminopimeloyl-D-alanyl-D-alanine -> UDP + Undecaprenyl-diphospho-N-acetylmuramoyl--N-acetylglucosamine-L-ala-D-glu-meso-2-6-diaminopimeloyl-D-ala-D-ala | cytosol | 2.4.1.227 | - | -